UMP biosynthesis via de novo pathway in Dictyocaulus viviparus

Class: Pyrimidine metabolism. Proteins placed by automatic annotation (unreviewed entries).

Sub-pathway: (S)-dihydroorotate from bicarbonate
Step 2 of 3: aspartate carbamoyltransferase (EC 2.1.3.2); carbamoyl-phosphate synthase (glutamine-hydrolyzing) (EC 6.3.5.5); dihydroorotase (EC 3.5.2.3); carbamoyl-phosphate synthase (ammonia) (EC 6.3.4.16); glutaminase (EC 3.5.1.2). Genes: DICVIV_10367 (A0A0D8XG16)
  carbamoyl phosphate + L-aspartate = N-carbamoyl-L-aspartate + phosphate + H(+) [RHEA:20013]
  hydrogencarbonate + L-glutamine + 2 ATP + H2O = carbamoyl phosphate + L-glutamate + 2 ADP + phosphate + 2 H(+) [RHEA:18633]
  (S)-dihydroorotate + H2O = N-carbamoyl-L-aspartate + H(+) [RHEA:24296]
  hydrogencarbonate + NH4(+) + 2 ATP = carbamoyl phosphate + 2 ADP + phosphate + 2 H(+) [RHEA:18029]
  L-glutamine + H2O = L-glutamate + NH4(+) [RHEA:15889]

Sub-pathway: orotate from (S)-dihydroorotate (quinone route)
Step 1 of 1: dihydroorotate dehydrogenase (quinone) (EC 1.3.5.2). Genes: DICVIV_10803 (A0A0D8XHH3)
  (S)-dihydroorotate + a quinone = orotate + a quinol [RHEA:30187]

Not placed at a step:
Other members. Genes: DICVIV_12786 (A0A0D8X9H9), DICVIV_02698 (A0A0D8Y2N3)
